AGORA2 Citrobacter amalonaticus YG8: Glycerophospholipid metabolism (part 2 of 2)
Organism: Citrobacter amalonaticus YG8
189 reactions and 25 genes.

98. anteisoheptadecanoyl-CDPdiacylglycerolsn-glycerol-3-phosphate 3-phosphatidyltransferase (PGSAAI17), EC 2.7.8.5
   CDP-1,2-dianteisoheptadecanoylglycerol (14-methyl-hexadecanoyl, anteiso-C17) + Glycerol 3-phosphate => CMP + H+ + Phosphatidylglycerophosphate (14-methyl-hexadecanoyl, anteiso-C17)  (cytosol)
   Genes: Citrobacter_amalonaticus_YG8__.RAST.CDS.1004

99. anteisoheptadecanoyl-Phosphatidylglycerophosphate phosphohydrolase (PGPPAI17), EC 3.1.3.27
   H2O + Phosphatidylglycerophosphate (14-methyl-hexadecanoyl, anteiso-C17) => Phosphatidylglycerol (14-methyl-hexadecanoyl, anteiso-C17) + phosphate  (cytosol)
   Genes: Citrobacter_amalonaticus_YG8__.RAST.CDS.3618 or Citrobacter_amalonaticus_YG8__.RAST.CDS.748

100. anteisoheptadecanoyl-CDPdiacylglycerol-serine O-phosphatidyltransferase (PSSAAI17), EC 2.7.8.8
   CDP-1,2-dianteisoheptadecanoylglycerol (14-methyl-hexadecanoyl, anteiso-C17) + L-serine => CMP + H+ + Phosphatidylserine (14-methyl-hexadecanoyl, anteiso-C17)  (cytosol)
   Genes: Citrobacter_amalonaticus_YG8__.RAST.CDS.3132

101. anteisoheptadecanoyl-phosphatidylserine decarboxylase (PSDAI17), EC 4.1.1.65
   H+ + Phosphatidylserine (14-methyl-hexadecanoyl, anteiso-C17) => CO2 + Phosphatidylethanolamine (14-methyl-hexadecanoyl, anteiso-C17)  (cytosol)
   Genes: Citrobacter_amalonaticus_YG8__.RAST.CDS.2355

102. isotetradecanoyl-glycerol-3-phosphate O-acyltransferase (G3PATI14), EC 2.3.1.15
   Glycerol 3-phosphate + H+ + fa1coa,Iso-C14:0 CoA Isotetradecanoyl-CoA => 1-isotetradecanoyl-sn-glycerol 3-phosphate (12-methyl-tridecanoyl, iso-C14) + CoA  (cytosol)
   Genes: Citrobacter_amalonaticus_YG8__.RAST.CDS.2211 or (Citrobacter_amalonaticus_YG8__.RAST.CDS.1489 and Citrobacter_amalonaticus_YG8__.RAST.CDS.390)

103. isotetradecanoyl-1-acylglycerol-3-phosphate O-acyltransferase (ACOAAGPATI14), EC 2.3.1.51
   1-isotetradecanoyl-sn-glycerol 3-phosphate (12-methyl-tridecanoyl, iso-C14) + fa1coa,Iso-C14:0 CoA Isotetradecanoyl-CoA => CoA + H+ + 1,2-diisotetradecanoyl-sn-glycerol 3-phosphate (12-methyl-tridecanoyl, iso-C14)  (cytosol)
   Genes: Citrobacter_amalonaticus_YG8__.RAST.CDS.1519

104. isotetradecanoyl-phosphatidate cytidylyltransferase (DASYNI14), EC 2.7.7.41
   CTP + H+ + 1,2-diisotetradecanoyl-sn-glycerol 3-phosphate (12-methyl-tridecanoyl, iso-C14) => CDP-1,2-diisotetradecanoylglycerol (12-methyl-tridecanoyl, iso-C14) + Diphosphate  (cytosol)
   Genes: Citrobacter_amalonaticus_YG8__.RAST.CDS.3261

105. isotetradecanoyl-CDPdiacylglycerolsn-glycerol-3-phosphate 3-phosphatidyltransferase (PGSAI14), EC 2.7.8.5
   CDP-1,2-diisotetradecanoylglycerol (12-methyl-tridecanoyl, iso-C14) + Glycerol 3-phosphate => CMP + H+ + Phosphatidylglycerophosphate (12-methyltridecanoyl, iso-C14)  (cytosol)
   Genes: Citrobacter_amalonaticus_YG8__.RAST.CDS.1004

106. isotetradecanoyl-Phosphatidylglycerophosphate phosphohydrolase (PGPPI14), EC 3.1.3.27
   H2O + Phosphatidylglycerophosphate (12-methyltridecanoyl, iso-C14) => Phosphatidylglycerol (12-methyltridecanoyl, iso-C14) + phosphate  (cytosol)
   Genes: Citrobacter_amalonaticus_YG8__.RAST.CDS.3618 or Citrobacter_amalonaticus_YG8__.RAST.CDS.748

107. isotetradecanoyl-CDPdiacylglycerol-serine O-phosphatidyltransferase (PSSAI14), EC 2.7.8.8
   CDP-1,2-diisotetradecanoylglycerol (12-methyl-tridecanoyl, iso-C14) + L-serine => CMP + H+ + Phosphatidylserine (12-methyl-tridecanoyl, iso-C14)  (cytosol)
   Genes: Citrobacter_amalonaticus_YG8__.RAST.CDS.3132

108. isotetradecanoyl-phosphatidylserine decarboxylase (PSDI14), EC 4.1.1.65
   H+ + Phosphatidylserine (12-methyl-tridecanoyl, iso-C14) => CO2 + Phosphatidylethanolamine (12-methyl-tridecanoyl, iso-C14)  (cytosol)
   Genes: Citrobacter_amalonaticus_YG8__.RAST.CDS.2355

109. isopentadecanoyl-glycerol-3-phosphate O-acyltransferase (G3PATI15), EC 2.3.1.15
   Glycerol 3-phosphate + H+ + fa3coa,Iso-C15:0 CoA Isopentadecanoyl-CoA => 1-isopentadecanoyl-sn-glycerol 3-phosphate (13-methyl-tetradecanoyl, iso-C15) + CoA  (cytosol)
   Genes: Citrobacter_amalonaticus_YG8__.RAST.CDS.2211 or (Citrobacter_amalonaticus_YG8__.RAST.CDS.390 and Citrobacter_amalonaticus_YG8__.RAST.CDS.1489)

110. isopentadecanoyl-1-acylglycerol-3-phosphate O-acyltransferase (ACOAAGPATI15), EC 2.3.1.51
   1-isopentadecanoyl-sn-glycerol 3-phosphate (13-methyl-tetradecanoyl, iso-C15) + fa3coa,Iso-C15:0 CoA Isopentadecanoyl-CoA => CoA + H+ + 1,2-diisopentadecanoyl-sn-glycerol 3-phosphate (13-methyl-tetradecanoyl, iso-C15)  (cytosol)
   Genes: Citrobacter_amalonaticus_YG8__.RAST.CDS.1519

111. isopentadecanoyl-phosphatidate cytidylyltransferase (DASYNI15), EC 2.7.7.41
   CTP + H+ + 1,2-diisopentadecanoyl-sn-glycerol 3-phosphate (13-methyl-tetradecanoyl, iso-C15) => CDP-1,2-diisopentadecanoylglycerol (13-methyl-tetradecanoyl, iso-C15) + Diphosphate  (cytosol)
   Genes: Citrobacter_amalonaticus_YG8__.RAST.CDS.3261

112. isopentadecanoyl-CDPdiacylglycerolsn-glycerol-3-phosphate 3-phosphatidyltransferase (PGSAI15), EC 2.7.8.5
   CDP-1,2-diisopentadecanoylglycerol (13-methyl-tetradecanoyl, iso-C15) + Glycerol 3-phosphate => CMP + H+ + Phosphatidylglycerophosphate (13-methyltetradecanoyl, iso-C15)  (cytosol)
   Genes: Citrobacter_amalonaticus_YG8__.RAST.CDS.1004

113. isopentadecanoyl-Phosphatidylglycerophosphate phosphohydrolase (PGPPI15), EC 3.1.3.27
   H2O + Phosphatidylglycerophosphate (13-methyltetradecanoyl, iso-C15) => Phosphatidylglycerol (13-methyltetradecanoyl, iso-C15) + phosphate  (cytosol)
   Genes: Citrobacter_amalonaticus_YG8__.RAST.CDS.3618 or Citrobacter_amalonaticus_YG8__.RAST.CDS.748

114. isopentadecanoyl-CDPdiacylglycerol-serine O-phosphatidyltransferase (PSSAI15), EC 2.7.8.8
   CDP-1,2-diisopentadecanoylglycerol (13-methyl-tetradecanoyl, iso-C15) + L-serine => CMP + H+ + Phosphatidylserine (13-methyl-tetradecanoyl, iso-C15)  (cytosol)
   Genes: Citrobacter_amalonaticus_YG8__.RAST.CDS.3132

115. isopentadecanoyl-phosphatidylserine decarboxylase (PSDI15), EC 4.1.1.65
   H+ + Phosphatidylserine (13-methyl-tetradecanoyl, iso-C15) => CO2 + Phosphatidylethanolamine (13-methyl-tetradecanoyl, iso-C15)  (cytosol)
   Genes: Citrobacter_amalonaticus_YG8__.RAST.CDS.2355

116. isohexadecanoyl-glycerol-3-phosphate O-acyltransferase (G3PATI16), EC 2.3.1.15
   Glycerol 3-phosphate + H+ + fa6coa,Iso-C16:0 CoA Isohexadecanoyl-CoA => 1-isohexadecanoyl-sn-glycerol 3-phosphate (14-methyl-pentadecanoyl, iso-C16) + CoA  (cytosol)
   Genes: Citrobacter_amalonaticus_YG8__.RAST.CDS.2211 or (Citrobacter_amalonaticus_YG8__.RAST.CDS.390 and Citrobacter_amalonaticus_YG8__.RAST.CDS.1489)

117. isohexadecanoyl-1-acylglycerol-3-phosphate O-acyltransferase (ACOAAGPATI16), EC 2.3.1.51
   1-isohexadecanoyl-sn-glycerol 3-phosphate (14-methyl-pentadecanoyl, iso-C16) + fa6coa,Iso-C16:0 CoA Isohexadecanoyl-CoA => CoA + H+ + 1,2-diisohexadecanoyl-sn-glycerol 3-phosphate (14-methyl-pentadecanoyl, iso-C16)  (cytosol)
   Genes: Citrobacter_amalonaticus_YG8__.RAST.CDS.1519

118. isohexadecanoyl-phosphatidate cytidylyltransferase (DASYNI16), EC 2.7.7.41
   CTP + H+ + 1,2-diisohexadecanoyl-sn-glycerol 3-phosphate (14-methyl-pentadecanoyl, iso-C16) => CDP-1,2-diisohexadecanoylglycerol (14-methyl-pentadecanoyl, iso-C16) + Diphosphate  (cytosol)
   Genes: Citrobacter_amalonaticus_YG8__.RAST.CDS.3261

119. isohexadecanoyl-CDPdiacylglycerolsn-glycerol-3-phosphate 3-phosphatidyltransferase (PGSAI16), EC 2.7.8.5
   CDP-1,2-diisohexadecanoylglycerol (14-methyl-pentadecanoyl, iso-C16) + Glycerol 3-phosphate => CMP + H+ + Phosphatidylglycerophosphate (14-methylpentadecanoyl, iso-C16)  (cytosol)
   Genes: Citrobacter_amalonaticus_YG8__.RAST.CDS.1004

120. isohexadecanoyl-Phosphatidylglycerophosphate phosphohydrolase (PGPPI16), EC 3.1.3.27
   H2O + Phosphatidylglycerophosphate (14-methylpentadecanoyl, iso-C16) => Phosphatidylglycerol (14-methylpentadecanoyl, iso-C16) + phosphate  (cytosol)
   Genes: Citrobacter_amalonaticus_YG8__.RAST.CDS.3618 or Citrobacter_amalonaticus_YG8__.RAST.CDS.748

121. isohexadecanoyl-CDPdiacylglycerol-serine O-phosphatidyltransferase (PSSAI16), EC 2.7.8.8
   CDP-1,2-diisohexadecanoylglycerol (14-methyl-pentadecanoyl, iso-C16) + L-serine => CMP + H+ + Phosphatidylserine (14-methyl-pentadecanoyl, iso-C16)  (cytosol)
   Genes: Citrobacter_amalonaticus_YG8__.RAST.CDS.3132

122. isohexadecanoyl-phosphatidylserine decarboxylase (PSDI16), EC 4.1.1.65
   H+ + Phosphatidylserine (14-methyl-pentadecanoyl, iso-C16) => CO2 + Phosphatidylethanolamine (14-methyl-pentadecanoyl, iso-C16)  (cytosol)
   Genes: Citrobacter_amalonaticus_YG8__.RAST.CDS.2355

123. isoheptadecanoyl-glycerol-3-phosphate O-acyltransferase (G3PATI17), EC 2.3.1.15
   Glycerol 3-phosphate + fa11coa, Iso-C17:0 CoA Isoheptadecanoyl-CoA => 1-isoheptadecanoyl-sn-glycerol 3-phosphate (15-methyl-hexadecanoyl, iso-C17) + CoA  (cytosol)
   Genes: Citrobacter_amalonaticus_YG8__.RAST.CDS.2211 or (Citrobacter_amalonaticus_YG8__.RAST.CDS.390 and Citrobacter_amalonaticus_YG8__.RAST.CDS.1489)

124. isoheptadecanoyl-1-acylglycerol-3-phosphate O-acyltransferase (ACOAAGPATI17), EC 2.3.1.51
   1-isoheptadecanoyl-sn-glycerol 3-phosphate (15-methyl-hexadecanoyl, iso-C17) + fa11coa, Iso-C17:0 CoA Isoheptadecanoyl-CoA => CoA + 1,2-diisoheptadecanoyl-sn-glycerol 3-phosphate (15-methyl-hexadecanoyl, iso-C17)  (cytosol)
   Genes: Citrobacter_amalonaticus_YG8__.RAST.CDS.1519

125. isoheptadecanoyl-phosphatidate cytidylyltransferase (DASYNI17), EC 2.7.7.41
   CTP + H+ + 1,2-diisoheptadecanoyl-sn-glycerol 3-phosphate (15-methyl-hexadecanoyl, iso-C17) => CDP-1,2-diisoheptadecanoylglycerol (15-methyl-hexadecanoyl, iso-C17) + Diphosphate  (cytosol)
   Genes: Citrobacter_amalonaticus_YG8__.RAST.CDS.3261

126. isoheptadecanoyl-CDPdiacylglycerolsn-glycerol-3-phosphate 3-phosphatidyltransferase (PGSAI17), EC 2.7.8.5
   CDP-1,2-diisoheptadecanoylglycerol (15-methyl-hexadecanoyl, iso-C17) + Glycerol 3-phosphate => CMP + H+ + Phosphatidylglycerophosphate (15-methyl-hexadecanoyl, iso-C17)  (cytosol)
   Genes: Citrobacter_amalonaticus_YG8__.RAST.CDS.1004

127. isoheptadecanoyl-Phosphatidylglycerophosphate phosphohydrolase (PGPPI17), EC 3.1.3.27
   H2O + Phosphatidylglycerophosphate (15-methyl-hexadecanoyl, iso-C17) => Phosphatidylglycerol (15-methyl-hexadecanoyl, iso-C17) + phosphate  (cytosol)
   Genes: Citrobacter_amalonaticus_YG8__.RAST.CDS.3618 or Citrobacter_amalonaticus_YG8__.RAST.CDS.748

128. isoheptadecanoyl-CDPdiacylglycerol-serine O-phosphatidyltransferase (PSSAI17), EC 2.7.8.8
   CDP-1,2-diisoheptadecanoylglycerol (15-methyl-hexadecanoyl, iso-C17) + L-serine => CMP + H+ + Phosphatidylserine (15-methyl-hexadecanoyl, iso-C17)  (cytosol)
   Genes: Citrobacter_amalonaticus_YG8__.RAST.CDS.3132

129. isoheptadecanoyl-phosphatidylserine decarboxylase (PSDI17), EC 4.1.1.65
   H+ + Phosphatidylserine (15-methyl-hexadecanoyl, iso-C17) => CO2 + Phosphatidylethanolamine (15-methyl-hexadecanoyl, iso-C17)  (cytosol)
   Genes: Citrobacter_amalonaticus_YG8__.RAST.CDS.2355

130. Glycerol-3-Phosphate Dehydrogenase (NAD) (G3PD1), EC 1.1.1.94
   Glycerol 3-phosphate + NAD+ <=> Dihydroxyacetone phosphate + H+ + NADH  (cytosol)
   Genes: Citrobacter_amalonaticus_YG8__.RAST.CDS.1826

131. Alkaline Phosphatase (ALKP), EC 3.1.3.1
   Dihydroxyacetone phosphate + H2O => glycerone + phosphate  (cytosol)
   Genes: Citrobacter_amalonaticus_YG8__.RAST.CDS.3571

132. glycerol-3-phosphate dehydrogenase (NADP) (G3PD2), EC 1.1.1.94
   Glycerol 3-phosphate + NADP+ => Dihydroxyacetone phosphate + H+ + NADPH  (cytosol)
   Genes: Citrobacter_amalonaticus_YG8__.RAST.CDS.1826

133. glycerol-3-phosphate dehydrogenase (ubiquinone-8) (G3PD5), EC 1.1.99.5
   Glycerol 3-phosphate + Ubiquinone-8 => Dihydroxyacetone phosphate + Ubiquinol-8  (cytosol)
   Genes: Citrobacter_amalonaticus_YG8__.RAST.CDS.2000 or (Citrobacter_amalonaticus_YG8__.RAST.CDS.4581 and Citrobacter_amalonaticus_YG8__.RAST.CDS.4582)

134. glycerol-3-phosphate dehydrogenase (menaquinone-8) (G3PD6), EC 1.1.99.5
   Glycerol 3-phosphate + Menaquinone 8 => Dihydroxyacetone phosphate + Menaquinol 8  (cytosol)
   Genes: Citrobacter_amalonaticus_YG8__.RAST.CDS.2000 or (Citrobacter_amalonaticus_YG8__.RAST.CDS.4582 and Citrobacter_amalonaticus_YG8__.RAST.CDS.4581)

135. glycerol-3-phosphate dehydrogenase (demethylmenaquinone-8) (G3PD7), EC 1.1.99.5
   2-Demethylmenaquinone 8 + Glycerol 3-phosphate => 2-Demethylmenaquinol 8 + Dihydroxyacetone phosphate  (cytosol)
   Genes: Citrobacter_amalonaticus_YG8__.RAST.CDS.2000 or (Citrobacter_amalonaticus_YG8__.RAST.CDS.4582 and Citrobacter_amalonaticus_YG8__.RAST.CDS.4581)

136. glycerol 3 phosphate dehydrogenase FAD irreversible (G3PD8i)
   FAD + Glycerol 3-phosphate => Dihydroxyacetone phosphate + FADH2  (cytosol)
   Genes: Citrobacter_amalonaticus_YG8__.RAST.CDS.4582 or Citrobacter_amalonaticus_YG8__.RAST.CDS.2000 or Citrobacter_amalonaticus_YG8__.RAST.CDS.4581

137. Phosphatidylserine syntase (n-C14:0) (PSSA140), EC 2.7.8.8
   CDP-1,2-ditetradecanoylglycerol + L-serine => CMP + H+ + phosphatidylserine (ditetradecanoyl, n-C14:0)  (cytosol)
   Genes: Citrobacter_amalonaticus_YG8__.RAST.CDS.3132

138. Phosphatidylserine decarboxylase (n-C14:0) (PSD140), EC 4.1.1.65
   H+ + phosphatidylserine (ditetradecanoyl, n-C14:0) => CO2 + phosphatidylethanolamine (ditetradecanoyl, n-C14:0)  (cytosol)
   Genes: Citrobacter_amalonaticus_YG8__.RAST.CDS.2355

139. diacylglycerol kinase (n-C12:0) (DAGK120), EC 2.7.1.107
   1,2-Diacyl-sn-glycerol (didodecanoyl, n-C12:0) + ATP => ADP + H+ + 1,2-didodecanoyl-sn-glycerol 3-phosphate  (cytosol)
   Genes: Citrobacter_amalonaticus_YG8__.RAST.CDS.2212

140. diacylglycerol kinase (n-C14:0) (DAGK140), EC 2.7.1.107
   1,2-Diacyl-sn-glycerol (ditetradecanoyl, n-C14:0) + ATP => ADP + H+ + 1,2-ditetradecanoyl-sn-glycerol 3-phosphate  (cytosol)
   Genes: Citrobacter_amalonaticus_YG8__.RAST.CDS.2212

141. diacylglycerol kinase (n-C14:1) (DAGK141), EC 2.7.1.107
   1,2-Diacyl-sn-glycerol (ditetradec-7-enoyl, n-C14:1) + ATP => ADP + H+ + 1,2-ditetradec-7-enoyl-sn-glycerol 3-phosphate  (cytosol)
   Genes: Citrobacter_amalonaticus_YG8__.RAST.CDS.2212

142. diacylglycerol kinase (n-C16:0) (DAGK160), EC 2.7.1.107
   1,2-Diacyl-sn-glycerol (dihexadecanoyl, n-C16:0) + ATP => ADP + H+ + 1,2-dihexadecanoyl-sn-glycerol 3-phosphate  (cytosol)
   Genes: Citrobacter_amalonaticus_YG8__.RAST.CDS.2212

143. diacylglycerol kinase (n-C16:1) (DAGK161), EC 2.7.1.107
   1,2-Diacyl-sn-glycerol (dihexadec-9-enoyl, n-C16:1) + ATP => ADP + H+ + 1,2-dihexadec-9-enoyl-sn-glycerol 3-phosphate  (cytosol)
   Genes: Citrobacter_amalonaticus_YG8__.RAST.CDS.2212

144. diacylglycerol kinase (n-C18:0) (DAGK180), EC 2.7.1.107
   1,2-Diacyl-sn-glycerol (dioctadecanoyl, n-C18:0) + ATP => ADP + H+ + 1,2-dioctadecanoyl-sn-glycerol 3-phosphate  (cytosol)
   Genes: Citrobacter_amalonaticus_YG8__.RAST.CDS.2212

145. diacylglycerol kinase (n-C18:1) (DAGK181), EC 2.7.1.107
   1,2-Diacyl-sn-glycerol (dioctadec-11-enoyl, n-C18:1) + ATP => ADP + H+ + 1,2-dioctadec-11-enoyl-sn-glycerol 3-phosphate  (cytosol)
   Genes: Citrobacter_amalonaticus_YG8__.RAST.CDS.2212

146. Glycerophosphodiester Phosphodiesterase (Glycerophosphocholine) (GPDDA1), EC 3.1.4.2, 3.1.4.46
   sn-Glycero-3-phosphocholine + H2O => Choline + Glycerol 3-phosphate + H+  (cytosol)
   Genes: Citrobacter_amalonaticus_YG8__.RAST.CDS.1978 or Citrobacter_amalonaticus_YG8__.RAST.CDS.4579

147. anteisoheptadecanoyl-Diacylglycerol kinase (IAHDGK), EC 2.7.1.107
   1,2-Dianteisoheptadecanoyl-sn-glycerol + ATP => ADP + H+ + 1,2-dianteisoheptadecanoyl-sn-glycerol 3-phosphate (14-methyl-hexadecanoyl, anteiso-C17)  (cytosol)
   Genes: Citrobacter_amalonaticus_YG8__.RAST.CDS.2212

148. anteisopentadecanoyl-Diacylglycerol kinase (IAPDGK), EC 2.7.1.107
   1,2-Dianteisopentadecanoyl-sn-glycerol + ATP => ADP + H+ + 1,2-dianteisopentadecanoyl-sn-glycerol 3-phosphate (12-methyl-tetradecanoyl, anteiso-C15)  (cytosol)
   Genes: Citrobacter_amalonaticus_YG8__.RAST.CDS.2212

149. isoheptadecanoyl-Diacylglycerol kinase (IHDGK), EC 2.7.1.107
   1,2-Diisoheptadecanoyl-sn-glycerol + ATP => ADP + H+ + 1,2-diisoheptadecanoyl-sn-glycerol 3-phosphate (15-methyl-hexadecanoyl, iso-C17)  (cytosol)
   Genes: Citrobacter_amalonaticus_YG8__.RAST.CDS.2212

150. isohexadecanoyl-Diacylglycerol kinase (IHXDGK), EC 2.7.1.107
   1,2-Diisohexadecanoyl-sn-glycerol + ATP => ADP + H+ + 1,2-diisohexadecanoyl-sn-glycerol 3-phosphate (14-methyl-pentadecanoyl, iso-C16)  (cytosol)
   Genes: Citrobacter_amalonaticus_YG8__.RAST.CDS.2212

151. isopentadecanoyl-Diacylglycerol kinase (IPDGK), EC 2.7.1.107
   1,2-Diisopentadecanoyl-sn-glycerol + ATP => ADP + H+ + 1,2-diisopentadecanoyl-sn-glycerol 3-phosphate (13-methyl-tetradecanoyl, iso-C15)  (cytosol)
   Genes: Citrobacter_amalonaticus_YG8__.RAST.CDS.2212

152. isotetradecanoyl-Diacylglycerol kinase (ITDGK), EC 2.7.1.107
   1,2-Diisotetradecanoyl-sn-glycerol + ATP => ADP + H+ + 1,2-diisotetradecanoyl-sn-glycerol 3-phosphate (12-methyl-tridecanoyl, iso-C14)  (cytosol)
   Genes: Citrobacter_amalonaticus_YG8__.RAST.CDS.2212

153. Lysophospholipase L1 (2-acylglycerophosphoethanolamine, n-C12:0) (LPLIPAL1E120), EC 3.1.1.5
   1-Acyl-sn-glycero-3-phosphoethanolamine (n-C12:0) + H2O => laurate + sn-Glycero-3-phosphoethanolamine + H+  (cytosol)
   Genes: Citrobacter_amalonaticus_YG8__.RAST.CDS.4199

154. Glycerophosphodiester phosphodiesterase (Glycerophosphoethanolamine) (GPDDA2), EC 3.1.4.46
   sn-Glycero-3-phosphoethanolamine + H2O => Ethanolamine + Glycerol 3-phosphate + H+  (cytosol)
   Genes: Citrobacter_amalonaticus_YG8__.RAST.CDS.1978 or Citrobacter_amalonaticus_YG8__.RAST.CDS.4579

155. Lysophospholipase L1 (2-acylglycerophosphoethanolamine, n-C14:0) (LPLIPAL1E140), EC 3.1.1.5
   1-Acyl-sn-glycero-3-phosphoethanolamine (n-C14:0) + H2O => sn-Glycero-3-phosphoethanolamine + H+ + tetradecanoate (n-C14:0)  (cytosol)
   Genes: Citrobacter_amalonaticus_YG8__.RAST.CDS.4199

156. Lysophospholipase L1 (2-acylglycerophosphoethanolamine, n-C14:1) (LPLIPAL1E141), EC 3.1.1.5
   1-Acyl-sn-glycero-3-phosphoethanolamine (n-C14:1) + H2O => sn-Glycero-3-phosphoethanolamine + H+ + tetradecenoate (n-C14:1)  (cytosol)
   Genes: Citrobacter_amalonaticus_YG8__.RAST.CDS.4199

157. Lysophospholipase L1 (2-acylglycerophosphoethanolamine, n-C16:0) (LPLIPAL1E160), EC 3.1.1.5
   1-Acyl-sn-glycero-3-phosphoethanolamine (n-C16:0) + H2O => sn-Glycero-3-phosphoethanolamine + H+ + Hexadecanoate (n-C16:0)  (cytosol)
   Genes: Citrobacter_amalonaticus_YG8__.RAST.CDS.4199

158. Lysophospholipase L1 (2-acylglycerophosphoethanolamine, n-C16:1) (LPLIPAL1E161), EC 3.1.1.5
   1-Acyl-sn-glycero-3-phosphoethanolamine (n-C16:1) + H2O => sn-Glycero-3-phosphoethanolamine + H+ + Hexadecenoate (n-C16:1)  (cytosol)
   Genes: Citrobacter_amalonaticus_YG8__.RAST.CDS.4199

159. Lysophospholipase L1 (2-acylglycerophosphoethanolamine, n-C18:0) (LPLIPAL1E180), EC 3.1.1.5
   1-Acyl-sn-glycero-3-phosphoethanolamine (n-C18:0) + H2O => sn-Glycero-3-phosphoethanolamine + H+ + octadecanoate (n-C18:0)  (cytosol)
   Genes: Citrobacter_amalonaticus_YG8__.RAST.CDS.4199

160. Lysophospholipase L1 (2-acylglycerophosphoethanolamine, n-C18:1) (LPLIPAL1E181), EC 3.1.1.5
   1-Acyl-sn-glycero-3-phosphoethanolamine (n-C18:1) + H2O => sn-Glycero-3-phosphoethanolamine + H+ + octadecenoate (n-C18:1)  (cytosol)
   Genes: Citrobacter_amalonaticus_YG8__.RAST.CDS.4199

161. Lysophospholipase L1 (2-acylglycerophosphoglycerol, n-C12:0) (LPLIPAL1G120), EC 3.1.1.5
   1-Acyl-sn-glycero-3-phosphoglycerol (n-C12:0) + H2O => laurate + Glycerophosphoglycerol + H+  (cytosol)
   Genes: Citrobacter_amalonaticus_YG8__.RAST.CDS.4199

162. Glycerophosphodiester phosphodiesterase (Glycerophosphoglycerol) (GPDDA4), EC 3.1.4.46
   Glycerophosphoglycerol + H2O => Glycerol 3-phosphate + Glycerol + H+  (cytosol)
   Genes: Citrobacter_amalonaticus_YG8__.RAST.CDS.1978 or Citrobacter_amalonaticus_YG8__.RAST.CDS.4579

163. Lysophospholipase L1 (2-acylglycerophosphoglycerol, n-C14:0) (LPLIPAL1G140), EC 3.1.1.5
   1-Acyl-sn-glycero-3-phosphoglycerol (n-C14:0) + H2O => Glycerophosphoglycerol + H+ + tetradecanoate (n-C14:0)  (cytosol)
   Genes: Citrobacter_amalonaticus_YG8__.RAST.CDS.4199

164. Lysophospholipase L1 (2-acylglycerophosphoglycerol, n-C14:1) (LPLIPAL1G141), EC 3.1.1.5
   1-Acyl-sn-glycero-3-phosphoglycerol (n-C14:1) + H2O => Glycerophosphoglycerol + H+ + tetradecenoate (n-C14:1)  (cytosol)
   Genes: Citrobacter_amalonaticus_YG8__.RAST.CDS.4199

165. Lysophospholipase L1 (2-acylglycerophosphoglycerol, n-C16:0) (LPLIPAL1G160), EC 3.1.1.5
   1-Acyl-sn-glycero-3-phosphoglycerol (n-C16:0) + H2O => Glycerophosphoglycerol + H+ + Hexadecanoate (n-C16:0)  (cytosol)
   Genes: Citrobacter_amalonaticus_YG8__.RAST.CDS.4199

166. Lysophospholipase L1 (2-acylglycerophosphoglycerol, n-C16:1) (LPLIPAL1G161), EC 3.1.1.5
   1-Acyl-sn-glycero-3-phosphoglycerol (n-C16:1) + H2O => Glycerophosphoglycerol + H+ + Hexadecenoate (n-C16:1)  (cytosol)
   Genes: Citrobacter_amalonaticus_YG8__.RAST.CDS.4199

167. Lysophospholipase L1 (2-acylglycerophosphoglycerol, n-C18:0) (LPLIPAL1G180), EC 3.1.1.5
   1-Acyl-sn-glycero-3-phosphoglycerol (n-C18:0) + H2O => Glycerophosphoglycerol + H+ + octadecanoate (n-C18:0)  (cytosol)
   Genes: Citrobacter_amalonaticus_YG8__.RAST.CDS.4199

168. Lysophospholipase L1 (2-acylglycerophosphoglycerol, n-C18:1) (LPLIPAL1G181), EC 3.1.1.5
   1-Acyl-sn-glycero-3-phosphoglycerol (n-C18:1) + H2O => Glycerophosphoglycerol + H+ + octadecenoate (n-C18:1)  (cytosol)
   Genes: Citrobacter_amalonaticus_YG8__.RAST.CDS.4199

169. Lysophospholipase L2 (2-acylglycerophosphotidate, n-C12:0) (LPLIPAL2A120), EC 3.1.1.5
   2-dodecanoyl-sn-glycerol 3-phosphate + H2O => laurate + Glycerol 3-phosphate + 2 H+  (cytosol)
   Genes: Citrobacter_amalonaticus_YG8__.RAST.CDS.4199

170. Lysophospholipase L2 (2-acylglycerophosphotidate, n-C14:0) (LPLIPAL2A140), EC 3.1.1.5
   2-tetradecanoyl-sn-glycerol 3-phosphate + H2O => Glycerol 3-phosphate + 2 H+ + tetradecanoate (n-C14:0)  (cytosol)
   Genes: Citrobacter_amalonaticus_YG8__.RAST.CDS.4199

171. Lysophospholipase L2 (2-acylglycerophosphotidate, n-C14:1) (LPLIPAL2A141), EC 3.1.1.5
   2-tetradec-7-enoyl-sn-glycerol 3-phosphate + H2O => Glycerol 3-phosphate + 2 H+ + tetradecenoate (n-C14:1)  (cytosol)
   Genes: Citrobacter_amalonaticus_YG8__.RAST.CDS.4199

172. Lysophospholipase L2 (2-acylglycerophosphotidate, n-C16:0) (LPLIPAL2A160), EC 3.1.1.5
   2-hexadecanoyl-sn-glycerol 3-phosphate + H2O => Glycerol 3-phosphate + 2 H+ + Hexadecanoate (n-C16:0)  (cytosol)
   Genes: Citrobacter_amalonaticus_YG8__.RAST.CDS.4199

173. Lysophospholipase L2 (2-acylglycerophosphotidate, n-C16:1) (LPLIPAL2A161), EC 3.1.1.5
   2-hexadec-9-enoyl-sn-glycerol 3-phosphate + H2O => Glycerol 3-phosphate + 2 H+ + Hexadecenoate (n-C16:1)  (cytosol)
   Genes: Citrobacter_amalonaticus_YG8__.RAST.CDS.4199

174. Lysophospholipase L2 (2-acylglycerophosphotidate, n-C18:0) (LPLIPAL2A180), EC 3.1.1.5
   2-octadecanoyl-sn-glycerol 3-phosphate + H2O => Glycerol 3-phosphate + 2 H+ + octadecanoate (n-C18:0)  (cytosol)
   Genes: Citrobacter_amalonaticus_YG8__.RAST.CDS.4199

175. Lysophospholipase L2 (2-acylglycerophosphotidate, n-C18:1) (LPLIPAL2A181), EC 3.1.1.5
   2-octadec-11-enoyl-sn-glycerol 3-phosphate + H2O => Glycerol 3-phosphate + 2 H+ + octadecenoate (n-C18:1)  (cytosol)
   Genes: Citrobacter_amalonaticus_YG8__.RAST.CDS.4199

176. Lysophospholipase L2 (2-acylglycerophosphoethanolamine, n-C12:0) (LPLIPAL2E120), EC 3.1.1.5
   2-Acyl-sn-glycero-3-phosphoethanolamine (n-C12:0) + H2O => laurate + sn-Glycero-3-phosphoethanolamine + H+  (cytosol)
   Genes: Citrobacter_amalonaticus_YG8__.RAST.CDS.4199

177. Lysophospholipase L2 (2-acylglycerophosphoethanolamine, n-C14:0) (LPLIPAL2E140), EC 3.1.1.5
   2-Acyl-sn-glycero-3-phosphoethanolamine (n-C14:0) + H2O => sn-Glycero-3-phosphoethanolamine + H+ + tetradecanoate (n-C14:0)  (cytosol)
   Genes: Citrobacter_amalonaticus_YG8__.RAST.CDS.4199

178. Lysophospholipase L2 (2-acylglycerophosphoethanolamine, n-C14:1) (LPLIPAL2E141), EC 3.1.1.5
   2-Acyl-sn-glycero-3-phosphoethanolamine (n-C14:1) + H2O => sn-Glycero-3-phosphoethanolamine + H+ + tetradecenoate (n-C14:1)  (cytosol)
   Genes: Citrobacter_amalonaticus_YG8__.RAST.CDS.4199

179. Lysophospholipase L2 (2-acylglycerophosphoethanolamine, n-C16:0) (LPLIPAL2E160), EC 3.1.1.5
   2-Acyl-sn-glycero-3-phosphoethanolamine (n-C16:0) + H2O => sn-Glycero-3-phosphoethanolamine + H+ + Hexadecanoate (n-C16:0)  (cytosol)
   Genes: Citrobacter_amalonaticus_YG8__.RAST.CDS.4199

180. Lysophospholipase L2 (2-acylglycerophosphoethanolamine, n-C16:1) (LPLIPAL2E161), EC 3.1.1.5
   2-Acyl-sn-glycero-3-phosphoethanolamine (n-C16:1) + H2O => sn-Glycero-3-phosphoethanolamine + H+ + Hexadecenoate (n-C16:1)  (cytosol)
   Genes: Citrobacter_amalonaticus_YG8__.RAST.CDS.4199

181. Lysophospholipase L2 (2-acylglycerophosphoethanolamine, n-C18:0) (LPLIPAL2E180), EC 3.1.1.5
   2-Acyl-sn-glycero-3-phosphoethanolamine (n-C18:0) + H2O => sn-Glycero-3-phosphoethanolamine + H+ + octadecanoate (n-C18:0)  (cytosol)
   Genes: Citrobacter_amalonaticus_YG8__.RAST.CDS.4199

182. Lysophospholipase L2 (2-acylglycerophosphoethanolamine, n-C18:1) (LPLIPAL2E181), EC 3.1.1.5
   2-Acyl-sn-glycero-3-phosphoethanolamine (n-C18:1) + H2O => sn-Glycero-3-phosphoethanolamine + H+ + octadecenoate (n-C18:1)  (cytosol)
   Genes: Citrobacter_amalonaticus_YG8__.RAST.CDS.4199

183. Lysophospholipase L2 (2-acylglycerophosphoglycerol, n-C12:0) (LPLIPAL2G120), EC 3.1.1.5
   2-Acyl-sn-glycero-3-phosphoglycerol (n-C12:0) + H2O => laurate + Glycerophosphoglycerol + H+  (cytosol)
   Genes: Citrobacter_amalonaticus_YG8__.RAST.CDS.4199

184. Lysophospholipase L2 (2-acylglycerophosphoglycerol, n-C14:0) (LPLIPAL2G140), EC 3.1.1.5
   2-Acyl-sn-glycero-3-phosphoglycerol (n-C14:0) + H2O => Glycerophosphoglycerol + H+ + tetradecanoate (n-C14:0)  (cytosol)
   Genes: Citrobacter_amalonaticus_YG8__.RAST.CDS.4199

185. Lysophospholipase L2 (2-acylglycerophosphoglycerol, n-C14:1) (LPLIPAL2G141), EC 3.1.1.5
   2-Acyl-sn-glycero-3-phosphoglycerol (n-C14:1) + H2O => Glycerophosphoglycerol + H+ + tetradecenoate (n-C14:1)  (cytosol)
   Genes: Citrobacter_amalonaticus_YG8__.RAST.CDS.4199

186. Lysophospholipase L2 (2-acylglycerophosphoglycerol, n-C16:0) (LPLIPAL2G160), EC 3.1.1.5
   2-Acyl-sn-glycero-3-phosphoglycerol (n-C16:0) + H2O => Glycerophosphoglycerol + H+ + Hexadecanoate (n-C16:0)  (cytosol)
   Genes: Citrobacter_amalonaticus_YG8__.RAST.CDS.4199

187. Lysophospholipase L2 (2-acylglycerophosphoglycerol, n-C16:1) (LPLIPAL2G161), EC 3.1.1.5
   2-Acyl-sn-glycero-3-phosphoglycerol (n-C16:1) + H2O => Glycerophosphoglycerol + H+ + Hexadecenoate (n-C16:1)  (cytosol)
   Genes: Citrobacter_amalonaticus_YG8__.RAST.CDS.4199

188. Lysophospholipase L2 (2-acylglycerophosphoglycerol, n-C18:0) (LPLIPAL2G180), EC 3.1.1.5
   2-Acyl-sn-glycero-3-phosphoglycerol (n-C18:0) + H2O => Glycerophosphoglycerol + H+ + octadecanoate (n-C18:0)  (cytosol)
   Genes: Citrobacter_amalonaticus_YG8__.RAST.CDS.4199

189. Lysophospholipase L2 (2-acylglycerophosphoglycerol, n-C18:1) (LPLIPAL2G181), EC 3.1.1.5
   2-Acyl-sn-glycero-3-phosphoglycerol (n-C18:1) + H2O => Glycerophosphoglycerol + H+ + octadecenoate (n-C18:1)  (cytosol)
   Genes: Citrobacter_amalonaticus_YG8__.RAST.CDS.4199